Organism: Bradyrhizobium frederickii. Proteins placed by automatic annotation (unreviewed entries).

Member: dTDP-4-dehydrorhamnose 3,5-epimerase (EC 5.1.3.13). Genes: rfbC (E4K66_13880, A0A4Y9L7N2), rfbC (E4K66_13810, A0A4Y9L7V4), rfbC (E4K66_37360, A0A4Y9NL25)
  dTDP-4-dehydro-6-deoxy-alpha-D-glucose = dTDP-4-dehydro-beta-L-rhamnose [RHEA:16969]
Member: dTDP-4-dehydrorhamnose reductase (EC 1.1.1.133). Genes: rfbD (E4K66_37355, A0A4Y9KRZ7), rfbD (E4K66_13820, A0A4Y9L9X2)
  dTDP-beta-L-rhamnose + NADP(+) = dTDP-4-dehydro-beta-L-rhamnose + NADPH + H(+) [RHEA:21796]

Pathway: dTDP-L-rhamnose biosynthesis (carbohydrate biosynthesis) in Bradyrhizobium frederickii.
